1-deoxy-D-xylulose 5-phosphate biosynthesis in Cucurbita maxima

Class: Metabolic intermediate biosynthesis. Proteins placed by automatic annotation (unreviewed entries).

Sub-pathway: 1-deoxy-D-xylulose 5-phosphate from D-glyceraldehyde 3-phosphate and pyruvate
Step 1 of 1: 1-deoxy-D-xylulose-5-phosphate synthase (EC 2.2.1.7). Genes: LOC111472028 (A0A6J1I7N0), LOC111483112 (A0A6J1JA65), LOC111494847 (A0A6J1KKG9), LOC111496153 (A0A6J1KNF1), LOC111499152 (A0A6J1L031)
  D-glyceraldehyde 3-phosphate + pyruvate + H(+) = 1-deoxy-D-xylulose 5-phosphate + CO2 [RHEA:12605]
